Pentose and glucuronate interconversions in Candidatus Solibacter usitatus Ellin6076
Subsystem of KBase model GCF_000014905.1, a genome-scale metabolic model of Candidatus Solibacter usitatus Ellin6076. It holds 11 reactions and 14 genes.
The model file names no subsystems; reactions are grouped by the subsystem or pathway that their identifiers have in BiGG, VMH, KEGG or MetaCyc, so a group may be only a fragment of its pathway.

1. ATP:D-ribulose 5-phosphotransferase (rxn01114_c0), EC 2.7.1.16, 2.7.1.47
   ATP + D-Ribulose <=> ADP + H+ + D-Ribulose5-phosphate  (cytosol)
   Genes: ACID_RS06255

2. D-xylose aldose-ketose-isomerase (rxn01044_c0), EC 5.3.1.5
   Xylose <=> D-Lyxulose  (cytosol)
   Genes: ACID_RS15575

3. ATP:D-xylulose 5-phosphotransferase (rxn01199_c0), EC 2.7.1.17
   ATP + D-Lyxulose <=> ADP + H+ + D-Xylulose5-phosphate  (cytosol)
   Genes: ACID_RS04060

4. L-ribulose-5-phosphate 4-epimerase (rxn04082_c0), EC 5.1.3.4
   L-ribulose-5-phosphate <=> D-Xylulose5-phosphate  (cytosol)
   Genes: ACID_RS06250

5. UTP:alpha-D-glucose-1-phosphate uridylyltransferase (rxn00213_c0), EC 2.7.7.9
   UTP + Glucose-1-phosphate <=> PPi + UDP-glucose  (cytosol)
   Genes: ACID_RS37595 and ACID_RS05290 and ACID_RS33425

6. D-Galacturonate aldose-ketose-isomerase (rxn01457_c0), EC 5.3.1.12
   D-Galacturonate <=> D-Tagaturonate  (cytosol)
   Genes: ACID_RS27140

7. ATP:L-ribulose 5-phosphotransferase (rxn01763_c0), EC 2.7.1.16
   ATP + L-Ribulose <=> ADP + H+ + L-ribulose-5-phosphate  (cytosol)
   Genes: ACID_RS06255

8. ATP:L-xylulose 1-phosphotransferase (rxn01390_c0), EC 2.7.1.5
   ATP + L-Lyxulose <=> ADP + H+ + L-Xylulose 1-phosphate  (cytosol)
   Genes: ACID_RS17520

9. D-altronate hydro-lyase (2-dehydro-3-deoxy-D-gluconate-forming) (rxn01122_c0), EC 4.2.1.7
   D-Altronate => H2O + 2-keto-3-deoxygluconate  (cytosol)
   Genes: ACID_RS07385 and ACID_RS08875

10. D-mannonate hydro-lyase (rxn03885_c0), EC 4.2.1.8
   D-Mannonate => H2O + 2-keto-3-deoxygluconate  (cytosol)
   Genes: ACID_RS25795 and ACID_RS41670 and ACID_RS28155

11. D-glucuronate aldose-ketose-isomerase (rxn01080_c0), EC 5.3.1.12
   Glucuronate <=> D-Fructuronate  (cytosol)
   Genes: ACID_RS27140

Genes: ACID_RS04060, ACID_RS06250, ACID_RS06255, ACID_RS15575, ACID_RS37595, ACID_RS05290, ACID_RS33425, ACID_RS27140, ACID_RS17520, ACID_RS07385, ACID_RS08875, ACID_RS25795, ACID_RS41670, ACID_RS28155